Methionine biosynthesis in Martelella mediterranea DSM 17316 MACL11

Genome GCF_002043005.1 (Alphaproteobacteria); 8 of 10 orthologous groups present.

- ThrA, Homoserine dehydrogenase (COG0460; EC 1.1.1.3): Mame_RS15490 (WP_018065964.1, 437 aa)
  (1) L-homoserine + NAD(+) = L-aspartate 4-semialdehyde + NADH + H(+). (2) L-homoserine + NADP(+) = L-aspartate 4-semialdehyde + NADPH + H(+)
- MetA, Homoserine O-succinyltransferase (COG1897; EC 2.3.1.46): Mame_RS20535 (WP_026173428.1, 314 aa)
  L-homoserine + succinyl-CoA = O-succinyl-L-homoserine + CoA
- MetC, Cystathionine gamma-synthase (COG0626; EC 2.5.1.48): Mame_RS00800 (WP_018063406.1, 386 aa), Mame_RS09980 (WP_026173134.1, 394 aa), Mame_RS17495 (WP_026173742.1, 395 aa), Mame_RS26820 (WP_235726888.1, 64 aa)
  O-succinyl-L-homoserine + L-cysteine = L,L-cystathionine + succinate + H(+)
- MET17, O-acetylhomoserine sulfhydrylase (COG2873; EC 2.5.1.49): Mame_RS15285 (WP_018066002.1, 427 aa)
  O-acetyl-L-homoserine + methanethiol = L-methionine + acetate + H(+)
- MetE, Methionine synthase II (cobalamin-independent) (COG0620; EC 2.1.1.14): Mame_RS00230 (WP_026173252.1, 342 aa)
  5-methyltetrahydropteroyltri-L-glutamate + L-homocysteine = tetrahydropteroyltri-L-glutamate + L-methionine
- MetH1, Methionine synthase I (cobalamin-dependent), methyltransferase domain (COG0646; EC 2.1.1.13): Mame_RS16620 (WP_018064302.1, 1256 aa)
  (6S)-5-methyl-5,6,7,8-tetrahydrofolate + L-homocysteine = (6S)-5,6,7,8-tetrahydrofolate + L-methionine
- MetH2, Methionine synthase I, cobalamin-binding domain (COG1410; EC 2.1.1.13): Mame_RS16620 (WP_018064302.1, 1256 aa)
  (6S)-5-methyl-5,6,7,8-tetrahydrofolate + L-homocysteine = (6S)-5,6,7,8-tetrahydrofolate + L-methionine
- MetK, S-adenosylmethionine synthetase (COG0192; EC 2.5.1.6): Mame_RS19535 (WP_018065531.1, 412 aa)
  L-methionine + ATP + H2O = S-adenosyl-L-methionine + phosphate + diphosphate
Not found in this genome: MET2 (COG2021), MetK2 (COG1812)
